# Cell cycle organisation > organelle division > plastid division > FtsZ ring placement

Organism: Ananas comosus
Source: MapMan bin assignment (PLAZA 5.0)

Cell cycle organisation > organelle division > plastid division > FtsZ ring placement > assembly factor (MinD) (1):
LOC109727639

Cell cycle organisation > organelle division > plastid division > FtsZ ring placement > MinD-interacting factor (MCD1) (1):
LOC109707885

Cell cycle organisation > organelle division > plastid division > FtsZ ring placement > assembly factor (MinE) (2):
- LOC109713176 (cell division topological specificity factor homolog, chloroplastic-like)
- LOC109721707 (cell division topological specificity factor homolog, chloroplastic)

Cell cycle organisation > organelle division > plastid division > FtsZ ring placement > assembly factor (ARC3) (1):
- Aco013000

Cell cycle organisation > organelle division > plastid division > FtsZ ring placement > assembly regulator (ARC6) (1):
LOC109728723

Cell cycle organisation > organelle division > plastid division > FtsZ ring placement > assembly regulator (PARC6) (1):
- Aco010328

Identifier: 13.6.1.2
Parent bin: Cell cycle organisation > organelle division > plastid division
Child terms with annotated genes: Cell cycle organisation > organelle division > plastid division > FtsZ ring placement > assembly factor (MinD) (1); Cell cycle organisation > organelle division > plastid division > FtsZ ring placement > MinD-interacting factor (MCD1) (1); Cell cycle organisation > organelle division > plastid division > FtsZ ring placement > assembly factor (MinE) (2); Cell cycle organisation > organelle division > plastid division > FtsZ ring placement > assembly factor (ARC3) (1); Cell cycle organisation > organelle division > plastid division > FtsZ ring placement > assembly regulator (ARC6) (1); Cell cycle organisation > organelle division > plastid division > FtsZ ring placement > assembly regulator (PARC6) (1)
